Gut microbiome atlas model msp_0476: Lysine degradation
Organism: Muribaculaceae bacterium sp5 (metagenomic species pangenome msp_0476)
7 reactions.
The model file names no subsystems; reactions are grouped by the subsystem or pathway that their identifiers have in BiGG, VMH, KEGG or MetaCyc, so a group may be only a fragment of its pathway.

1. L-Lysine 2,3-aminomutase, EC 5.4.3.2
   L-Lysine <-> L-beta-Lysine  (cytosol)

2. (3S)-3,6-Diaminohexanoate 5,6-aminomutase, EC 5.4.3.3
   L-beta-Lysine <-> (3S,5S)-3,5-Diaminocaproate  (cytosol)

3. Butanoyl-CoA:acetoacetate CoA-transferase, EC 2.8.3.9
   Butyryl-CoA + Acetoacetate <-> Butyrate + Acetoacetyl-CoA  (cytosol)

4. L-3-Aminobutyryl-CoA ammonia-lyase, EC 4.3.1.14
   L-3-Aminobutyryl-CoA -> NH3 + Crotonyl-CoA  (cytosol)

5. 4-Trimethylammoniobutanal:NAD+ 1-oxidoreductase, EC 1.2.1.3, 1.2.1.47
   H2O + NAD + 4-Trimethylammoniobutanal -> NADH + 2 H+ + gamma-butyrobetaine  (cytosol)

6. 5,10-Methylenetetrahydrofolate:glycine hydroxymethyltransferase, EC 2.1.2.1, 4.1.2.-
   Glycine + 4-Trimethylammoniobutanal <-> 3-Hydroxy-N6,N6,N6-trimethyl-L-lysine  (cytosol)

7. L-erythro-3,5-diaminohexanoate:NAD+ oxidoreductase (deaminating), EC 1.4.1.11
   NADH + NH3 + H+ + (S)-5-Amino-3-oxohexanoate -> H2O + NAD + (3S,5S)-3,5-Diaminocaproate  (cytosol)